9601 (GEMsforTrophicLevels): Drug metabolism (part 1 of 3)
Organism: Pongo abelii
553 reactions and 43 genes.

reaction | equation | compartment | EC | gene rule | PMID
glucuronidation of 1-hydroxy ibuprofen | UDP-glucuronate + 1-hydroxy S-ibuprofen -> UDP + 1-hydroxy S-ibuprofen-glucuronide | endoplasmic reticulum | 2.4.1.17 | ENSPPYG00000013293 or ENSPPYG00000014786 | 9515184
1HIBUPGLUitr | 1-hydroxy S-ibuprofen-glucuronide [endoplasmic reticulum] <-> 1-hydroxy S-ibuprofen-glucuronide [cytosol] | several | - | - | -
release of 1-hydroxy S-ibuprofen-glucuronide into hepatic vein | 1-hydroxy S-ibuprofen-glucuronide [cytosol] <-> 1-hydroxy S-ibuprofen-glucuronide [extracellular] | several | - | - | 9515184
uptake of 1-OH-midazolam-glucuronide into hepatocytes | 1'-OH-midazolam-glucuronide [extracellular] <-> 1'-OH-midazolam-glucuronide [cytosol] | several | - | - | 17498391
1HMDGLUCitr | 1'-OH-midazolam-glucuronide [endoplasmic reticulum] <-> 1'-OH-midazolam-glucuronide [cytosol] | several | - | - | -
beta oxidation of 3-S-hydroxy-pravastatin-CoA to tatranor-CoA derivative in hepatocytes, mitochondria | 2 CoA + 2 FAD + 2 H2O + 2 NAD+ + 3'-S-hydroxy-pravastatin-CoA -> 2 acetyl-CoA + 2 FADH2 + 2 H+ + 2 NADH + O2 + 3'-S-hydroxy-pravastatin-tetranor-CoA | mitochondria | 1.3.99.-, 4.2.1.17, 1.1.1.211, 2.3.1.16 | ACADVL or HADHB or HADHA | 1680649
3HPVSTETCOAitm | 3'-S-hydroxy-pravastatin-tetranor-CoA [mitochondria] <-> 3'-S-hydroxy-pravastatin-tetranor-CoA [cytosol] | several | - | - | -
3HPVSTETCOAitx | 3'-S-hydroxy-pravastatin-tetranor-CoA [peroxisome] <-> 3'-S-hydroxy-pravastatin-tetranor-CoA [cytosol] | several | - | - | -
3HPVSTEThc | H2O + 3'-S-hydroxy-pravastatin-tetranor-CoA -> CoA + H+ + 3'-S-hydroxy-pravastatin-tetranor | cytosol | - | - | -
efflux of 3-S-hydroxy-pravastatin-tetranor into bile | ATP [cytosol] + H2O [cytosol] + 3'-S-hydroxy-pravastatin-tetranor [cytosol] -> ADP [cytosol] + H+ [cytosol] + Pi [cytosol] + 3'-S-hydroxy-pravastatin-tetranor [extracellular] | several | - | ABCC2 or ABCB11 | 16714062, 17177112
exit of 3-S-hydroxy-pravastatin-tetranor into hepatic vein | 3'-S-hydroxy-pravastatin-tetranor [cytosol] <-> 3'-S-hydroxy-pravastatin-tetranor [extracellular] | several | - | - | 1680649, 11192473, 9804052, 16714062, 18563955
formation of 3-methoxy-acetaminophen in hepatocytes | SAM + 3-hydroxy-acetaminophen -> H+ + SAH + 3-methoxy-acetaminophen | cytosol | - | - | 6705983, 3936286, 12418493
sulphation of 3-methoxy-acetaminophen in hepatocytes | PAPS + SAH + 3-methoxy-acetaminophen -> PAP + SAM + sulphate-conjugate-3-methoxy-acetaminophen | cytosol | - | - | 1026559, 11215692
PAPitr | PAP [endoplasmic reticulum] <-> PAP [cytosol] | several | - | - | -
efflux of sulphate-conjugate-3-methoxy-acetaminophen into hepatic vein | ATP [cytosol] + H2O [cytosol] + sulphate-conjugate-3-methoxy-acetaminophen [cytosol] -> ADP [cytosol] + H+ [cytosol] + Pi [cytosol] + sulphate-conjugate-3-methoxy-acetaminophen [extracellular] | several | - | - | 1026559, 11215692
3MEACMPitr | 3-methoxy-acetaminophen [cytosol] <-> 3-methoxy-acetaminophen [endoplasmic reticulum] | several | - | - | -
efflux of 3-OH-acetaminophen into hepatic vein | ATP [cytosol] + H2O [cytosol] + 3-hydroxy-acetaminophen [cytosol] -> ADP [cytosol] + H+ [cytosol] + Pi [cytosol] + 3-hydroxy-acetaminophen [extracellular] | several | - | - | 1026559, 11215692
oxidation of 3-alpha-iso-pravastatin to 5,6-epoxy-3-alpha-iso-pravastatin in hepatocytes | H+ + NADPH + O2 + 3-alpha-iso-pravastatin -> H2O + NADP+ + 5,6-epoxy-3-alpha-iso-pravastatin | endoplasmic reticulum | 1.14.13.- | ENSPPYG00000017389 | 9929499, 1680649, 9804052, 11192474
56EPPVSitr | 5,6-epoxy-3-alpha-iso-pravastatin [endoplasmic reticulum] <-> 5,6-epoxy-3-alpha-iso-pravastatin [cytosol] | several | - | - | -
efflux of 5,6-epoxy-3-alpha-iso-pravastatin into bile | ATP [cytosol] + H2O [cytosol] + 5,6-epoxy-3-alpha-iso-pravastatin [cytosol] -> ADP [cytosol] + H+ [cytosol] + Pi [cytosol] + 5,6-epoxy-3-alpha-iso-pravastatin [extracellular] | several | - | ABCC2 or ABCB11 | 16714062, 17177112
exit of 5,6-epoxy-3-alpha-iso-pravastatin into hepatic vein | 5,6-epoxy-3-alpha-iso-pravastatin [cytosol] <-> 5,6-epoxy-3-alpha-iso-pravastatin [extracellular] | several | - | - | 1680649, 11192473, 9804052, 16714062, 18563955
exit of 5-hydroxy-fluvastatin-glucuronide into hepatic vein for excretion in urine | 5-hydroxy-fluvastatin-glucuronide [cytosol] <-> 5-hydroxy-fluvastatin-glucuronide [extracellular] | several | - | - | 8104114, 11368292
conversion of 6-beta-carboxy simvastatin lactone to acid form | H2O + 6'-beta-carboxy-simvastatin-lactone form -> H+ + 6'-beta-carboxy-simvastatin-acid form | cytosol | 3.1.1.2 | PON3 | 1976071, 9321523
efflux of 6-beta-carboxy-simvastatin-acid form into bile | ATP [cytosol] + H2O [cytosol] + 6'-beta-carboxy-simvastatin-acid form [cytosol] -> ADP [cytosol] + H+ [cytosol] + Pi [cytosol] + 6'-beta-carboxy-simvastatin-acid form [extracellular] | several | - | - | 19482594, 16321621, 15497697
uptake of 6-beta-hydroxy-lovastatin by hepatocytes | 6'-beta-hydroxy-lovastatin lactone form [extracellular] <-> 6'-beta-hydroxy-lovastatin lactone form [cytosol] | several | - | - | 16714062, 19785645
conversion of lactone form of 6-beta-hydroxy-lovastatin to acid form | H2O + 6'-beta-hydroxy-lovastatin lactone form -> H+ + 6'-beta-hydroxy-lovastatin-acid form | cytosol | 3.1.1.2 | PON3 | 7905377
acid catalyzed rearrangement of 6-beta-hydroxy-lovastatin-acid form | 6'-beta-hydroxy-lovastatin-acid form -> 3'-hydroxy-iso-delta-4',5'-hydroxy acid form of lovastatin | cytosol | - | - | 7905377
release of 3-hydroxy-iso-delta-4,5-hydroxy acid form of lovastatin into bile | ATP [cytosol] + H2O [cytosol] + 3'-hydroxy-iso-delta-4',5'-hydroxy acid form of lovastatin [cytosol] -> ADP [cytosol] + H+ [cytosol] + Pi [cytosol] + 3'-hydroxy-iso-delta-4',5'-hydroxy acid form of lovastatin [extracellular] | several | - | ABCB1 | -
6HLVSTACIDitr | 6'-beta-hydroxy-lovastatin-acid form [endoplasmic reticulum] <-> 6'-beta-hydroxy-lovastatin-acid form [cytosol] | several | - | - | -
6HLVSTitr | 6'-beta-hydroxy-lovastatin lactone form [endoplasmic reticulum] <-> 6'-beta-hydroxy-lovastatin lactone form [cytosol] | several | - | - | -
conversion of 6-beta-hydroxy-methyl simvastatin lactone to acid form | H2O + 6'-beta-hydroxy-methyl-simvastatin-lactone form -> H+ + 6'-beta-hydroxy-methyl-simvastatin-acid form | cytosol | 3.1.1.2 | PON3 | 1976071, 9321523
efflux of 6-beta-hydroxy-methyl-simvastatin-acid into bile | ATP [cytosol] + H2O [cytosol] + 6'-beta-hydroxy-methyl-simvastatin-acid form [cytosol] -> ADP [cytosol] + H+ [cytosol] + Pi [cytosol] + 6'-beta-hydroxy-methyl-simvastatin-acid form [extracellular] | several | - | - | 19482594, 16321621, 15497697
uptake of 6-exomethylene-lovastatin by hepatocytes | 6'-exomethylene-lovastatin lactone form [extracellular] <-> 6'-exomethylene-lovastatin lactone form [cytosol] | several | - | - | 16714062, 19785645
conversion of lactone form of 6-exomethylene-lovastatin to acid form | H2O + 6'-exomethylene-lovastatin lactone form -> H+ + 6'-exomethylene-lovastatin-acid form | cytosol | 3.1.1.2 | PON3 | 9929499, 15772423, 1929403
release of 6-exomethylene-lovastatin-acid form into bile | ATP [cytosol] + H2O [cytosol] + 6'-exomethylene-lovastatin-acid form [cytosol] -> ADP [cytosol] + H+ [cytosol] + Pi [cytosol] + 6'-exomethylene-lovastatin-acid form [extracellular] | several | - | ABCB1 | -
6MELVACIDitr | 6'-exomethylene-lovastatin-acid form [endoplasmic reticulum] <-> 6'-exomethylene-lovastatin-acid form [cytosol] | several | - | - | -
6MELVSTitr | 6'-exomethylene-lovastatin lactone form [endoplasmic reticulum] <-> 6'-exomethylene-lovastatin lactone form [cytosol] | several | - | - | -
exit of 6-hydroxy-fluvastatin-glucuronide into hepatic vein for excretion in urine | 6-hydroxy-fluvastatin-glucuronide [cytosol] <-> 6-hydroxy-fluvastatin-glucuronide [extracellular] | several | - | - | 8104114, 11368292
efflux of 6-hydroxy-fluvastatin into bile for excretion into faeces | ATP [cytosol] + H2O [cytosol] + 6-hydroxy-fluvastatin [cytosol] -> ADP [cytosol] + H+ [cytosol] + Pi [cytosol] + 6-hydroxy-fluvastatin [extracellular] | several | - | - | 16046661, 16026004, 11368292
oxidation of 3-alpha-iso-pravastatin to 7-hydroxy-3-alpha-iso-pravastatin in hepatocytes | H+ + NADPH + O2 + 3-alpha-iso-pravastatin -> H2O + NADP+ + 7-hydroxy-3-alpha-iso-pravastatin | endoplasmic reticulum | 1.14.13.- | ENSPPYG00000017389 | 9929499, 1680649, 9804052, 11192474
7HPVSitr | 7-hydroxy-3-alpha-iso-pravastatin [endoplasmic reticulum] <-> 7-hydroxy-3-alpha-iso-pravastatin [cytosol] | several | - | - | -
efflux of 7-hydroxy-3-alpha-iso-pravastatin into bile | ATP [cytosol] + H2O [cytosol] + 7-hydroxy-3-alpha-iso-pravastatin [cytosol] -> ADP [cytosol] + H+ [cytosol] + Pi [cytosol] + 7-hydroxy-3-alpha-iso-pravastatin [extracellular] | several | - | ABCC2 or ABCB11 | 16714062, 17177112
exit of 7-hydroxy-3-alpha-iso-pravastatin into hepatic vein | 7-hydroxy-3-alpha-iso-pravastatin [cytosol] <-> 7-hydroxy-3-alpha-iso-pravastatin [extracellular] | several | - | - | 1680649, 11192473, 9804052, 16714062, 18563955
uptake of allopurinol by the enterocytes | H+ [extracellular] + allopurinol [extracellular] -> H+ [cytosol] + allopurinol [cytosol] | several | - | SLC28A3 | 17655371
oxidation of allopurinol to oxypurinol in hepatocytes | H2O + O2 + allopurinol -> H2O2 + oxypurinol | cytosol | 1.17.3.2, 1.2.3.1 | XDH or AOX1 | 17655371
conjugation of oxypurinol to oxypurinol-1-riboside | oxypurinol + udp-ribose -> H+ + UDP + oxypurinol-1-riboside | cytosol | - | - | 17655371
release of oxypurinol-1-riboside into hepatic vein | oxypurinol-1-riboside [cytosol] <-> oxypurinol-1-riboside [extracellular] | several | - | - | 17655371
conjugation of oxypurinol to oxypurinol-7-riboside | oxypurinol + udp-ribose -> H+ + UDP + oxypurinol-7-riboside | cytosol | - | - | 17655371
release of oxypurinol-7-riboside into hepatic vein | oxypurinol-7-riboside [cytosol] <-> oxypurinol-7-riboside [extracellular] | several | - | - | 17655371
uptake of oxypurinol by hepatocytes | oxypurinol [extracellular] <-> oxypurinol [cytosol] | several | - | SLC22A7 | 17655371
release of oxypurinol into portal blood | H+ [cytosol] + oxypurinol [cytosol] <-> H+ [extracellular] + oxypurinol [extracellular] | several | - | - | 17655371
uptake of allopurinol by the hepatocytes | allopurinol [extracellular] <-> allopurinol [cytosol] | several | - | SLC22A7 | 17655371
uptake of allopurinol by the enterocytes | Na+ [extracellular] + allopurinol [extracellular] -> Na+ [cytosol] + allopurinol [cytosol] | several | - | SLC28A2 or SLC28A1 or SLC28A3 | 14625347, 17722647
efflux of AM1Ac-cyclosporine into hepatic vein | AM1Ac (cyclosporine) [cytosol] <-> AM1Ac (cyclosporine) [extracellular] | several | - | - | 1788988, 8361996, 8595701, 3276417
efflux of AM1c-glucuronide into bile | ATP [cytosol] + H2O [cytosol] + AM1c-glucuronide (cyclosporine) [cytosol] -> ADP [cytosol] + H+ [cytosol] + Pi [cytosol] + AM1c-glucuronide (cyclosporine) [extracellular] | several | - | - | 8361996, 8595701, 3276417, 1788988
release of S-carboxy ibuprofen glucuronide into hepatic vein | S-carboxy ibuprofen glucuronide [cytosol] <-> S-carboxy ibuprofen glucuronide [extracellular] | several | - | - | 9515184
release of R-carboxy ibuprofen into hepatic vein | R-carboxy ibuprofen [cytosol] <-> R-carboxy ibuprofen [extracellular] | several | - | - | 9515184
release of S-carboxy ibuprofen into hepatic vein | S-carboxy ibuprofen [cytosol] <-> S-carboxy ibuprofen [extracellular] | several | - | - | 9515184
de-lactonization of cerivastatin-M31 to cerivastatin-M23 in hepatocytes | H+ + H2O + SAH + cerivastatin-M31 -> SAM + cerivastatin-M23 | cytosol | - | - | 9172950, 11950779, 15801541
exit of cerivastatin-M23 into hepatic vein | cerivastatin-M23 [cytosol] <-> cerivastatin-M23 [extracellular] | several | - | - | 10976657
exit of deoxy-fluvastatin-dinor into hepatic vein for excretion in urine | deoxy-fluvastatin-dinor [cytosol] <-> deoxy-fluvastatin-dinor [extracellular] | several | - | - | 8104114, 11368292
efflux of N-desisopropyl-fluvastatin into bile for excretion into faeces | ATP [cytosol] + H2O [cytosol] + N-desisopropyl-fluvastatin [cytosol] -> ADP [cytosol] + H+ [cytosol] + Pi [cytosol] + N-desisopropyl-fluvastatin [extracellular] | several | - | - | 16046661, 16026004, 11368292
efflux of 31-O-Desmethyl,19-Hydroxy,37, 39-Epoxy-tacrolimus into bile | ATP [cytosol] + H2O [cytosol] + 31-O-Desmethyl,19-Hydroxy,37, 39-Epoxy-tacrolimus [cytosol] -> ADP [cytosol] + H+ [cytosol] + Pi [cytosol] + 31-O-Desmethyl,19-Hydroxy,37, 39-Epoxy-tacrolimus [extracellular] | several | - | - | 10348790, 17965516, 12190331, 7534100
exit of 31-O-Desmethyl,19-Hydroxy,37, 39-Epoxy-tacrolimus into hepatic vein | 31-O-Desmethyl,19-Hydroxy,37, 39-Epoxy-tacrolimus [cytosol] -> 31-O-Desmethyl,19-Hydroxy,37, 39-Epoxy-tacrolimus [extracellular] | several | - | - | 10348790, 17965516, 12190331, 7534100
exit of des-isopropyl-dihydro-fluvastatin-tetranor-glucuronide into hepatic vein for excretion in urine | des-isopropyl-dihydro-fluvastatin-tetranor-glucuronide [cytosol] <-> des-isopropyl-dihydro-fluvastatin-tetranor-glucuronide [extracellular] | several | - | - | 8104114, 11368292
exit of des-isopropyl-dihydro-fluvastatin-tetranor into hepatic vein for excretion in urine | des-isopropyl-dihydro-fluvastatin-tetranor [cytosol] <-> des-isopropyl-dihydro-fluvastatin-tetranor [extracellular] | several | - | - | 8104114, 11368292
efflux of glucuronide-conjugate of 3-methoxy-acetaminophen into hepatic vein | ATP [cytosol] + H2O [cytosol] + glucuronide-conjugate of 3-methoxy-acetaminophen [cytosol] -> ADP [cytosol] + H+ [cytosol] + Pi [cytosol] + glucuronide-conjugate of 3-methoxy-acetaminophen [extracellular] | several | - | - | 1026559, 11215692
efflux of glucuronide-thiomethyl-acetaminophen conjugate into hepatic vein | ATP [cytosol] + H2O [cytosol] + glucuronide-thiomethyl-acetaminophen conjugate [cytosol] -> ADP [cytosol] + H+ [cytosol] + Pi [cytosol] + glucuronide-thiomethyl-acetaminophen conjugate [extracellular] | several | - | - | 1026559, 11215692
uptake of ibuprofen-R into hepatocytes | urate [cytosol] + ibuprofen-R [extracellular] <-> urate [extracellular] + ibuprofen-R [cytosol] | several | - | - | 9918568, 21389119, 10462545, 18309312, 12883891
thioesterification of ibuprofen_R in hepatocytes | ATP + CoA + ibuprofen-R -> AMP + PPi + ibuprofen-CoA-R form | cytosol | 6.2.1.3 | ACSL1 | 10725307, 1859831, 8381432, 18988084
chiral conversion of R to S form of iburpofen in hepatocytes | ibuprofen-CoA-R form <-> ibuprofen-CoA-S form | cytosol | 5.1.99.4 | AMACR | 8381432, 19949916
hydrolysis of ibuprofen-CoA in hepatocytes | H2O + ibuprofen-CoA-S form -> CoA + H+ + ibuprofen-S | cytosol | 3.1.2.2, 3.1.2.27, 3.1.2.- | ACOT11 or LOC100444412 or ACOT8 or ACOT4 | 9299485
biliary excretion of ibuprofen from hepatocytes | ATP [cytosol] + H2O [cytosol] + ibuprofen-S [cytosol] -> ADP [cytosol] + H+ [cytosol] + Pi [cytosol] + ibuprofen-S [extracellular] | several | - | - | 20032540
uptake of ibuprofen-S into hepatocytes | urate [cytosol] + ibuprofen-S [extracellular] <-> urate [extracellular] + ibuprofen-S [cytosol] | several | - | - | 9918568, 21389119, 10462545, 18309312, 12883891
passive diffusion of ibuprofen_S | ibuprofen-S [extracellular] <-> ibuprofen-S [cytosol] | several | - | - | 20726987
IBUP Sitr | ibuprofen-S [cytosol] <-> ibuprofen-S [endoplasmic reticulum] | several | - | - | -
glucuronidation of ibuprofen in hepatocytes | UDP-glucuronate + ibuprofen-S -> UDP + ibuprofen acyl glucuronide | endoplasmic reticulum | 2.4.1.17 | ENSPPYG00000013293 or ENSPPYG00000014786 | 21862693, 11154740, 10836148, 20926620
IBUPGLUCitr | ibuprofen acyl glucuronide [endoplasmic reticulum] <-> ibuprofen acyl glucuronide [cytosol] | several | - | - | -
uptake of ibuprofen acyl glucuronide into hepatocytes | ibuprofen acyl glucuronide [extracellular] <-> ibuprofen acyl glucuronide [cytosol] | several | - | - | -
release of iboprofen acyl glucuronides into the portal blood | ATP [cytosol] + H2O [cytosol] + ibuprofen acyl glucuronide [cytosol] -> ADP [cytosol] + H+ [cytosol] + Pi [cytosol] + ibuprofen acyl glucuronide [extracellular] | several | - | - | 19889793
oxidation of S-ibuprofen to 2-hydroxy-ibuprofen in heaptocytes | H+ + NADPH + O2 + ibuprofen-S -> H2O + NADP+ + 2-hydroxy-S-ibuprofen | endoplasmic reticulum | 1.14.13.-, 1.14.14.1 | CYP2C8 or ENSPPYG00000017389 | 9296349, 12296989, 18787056
glucuronidation of S-2-hydroxy ibuprofen | UDP-glucuronate + 2-hydroxy-S-ibuprofen -> UDP + 2-hydroxy S-ibuprofen-glucuronide | endoplasmic reticulum | 2.4.1.17 | ENSPPYG00000013293 or ENSPPYG00000014786 | 9515184
2HIBUPGLUC Sitr | 2-hydroxy S-ibuprofen-glucuronide [endoplasmic reticulum] <-> 2-hydroxy S-ibuprofen-glucuronide [cytosol] | several | - | - | -
release of 2-hydroxy S-ibuprofen-glucuronide into hepatic vein | 2-hydroxy S-ibuprofen-glucuronide [cytosol] <-> 2-hydroxy S-ibuprofen-glucuronide [extracellular] | several | - | - | 9515184
2HIBUP Sitr | 2-hydroxy-S-ibuprofen [endoplasmic reticulum] <-> 2-hydroxy-S-ibuprofen [cytosol] | several | - | - | -
release of S-2-hydroxy-ibuprofen into hepatic vein | 2-hydroxy-S-ibuprofen [cytosol] <-> 2-hydroxy-S-ibuprofen [extracellular] | several | - | - | 9515184
oxidation of S-ibuprofen to 3-hydroxy-ibuprofen in heaptocytes | H+ + NADPH + O2 + ibuprofen-S -> H2O + NADP+ + 3-hydroxy S-ibuprofen | endoplasmic reticulum | 1.14.13.-, 1.14.14.1 | CYP2C8 or ENSPPYG00000017389 | 9296349, 18787056
glucuronidation of S-3-hydroxy ibuprofen | UDP-glucuronate + 3-hydroxy S-ibuprofen -> UDP + 3-hydroxy S-ibuprofen-glucuronide | endoplasmic reticulum | 2.4.1.17 | ENSPPYG00000013293 or ENSPPYG00000014786 | 9515184
3HIBUPGLUC Sitr | 3-hydroxy S-ibuprofen-glucuronide [endoplasmic reticulum] <-> 3-hydroxy S-ibuprofen-glucuronide [cytosol] | several | - | - | -
release of 3-hydroxy S-ibuprofen-glucuronide into hepatic vein | 3-hydroxy S-ibuprofen-glucuronide [cytosol] <-> 3-hydroxy S-ibuprofen-glucuronide [extracellular] | several | - | - | 9515184
3HIBUP Sitr | 3-hydroxy S-ibuprofen [endoplasmic reticulum] <-> 3-hydroxy S-ibuprofen [cytosol] | several | - | - | -
release of S-3-hydroxy-ibuprofen into hepatic vein | 3-hydroxy S-ibuprofen [cytosol] <-> 3-hydroxy S-ibuprofen [extracellular] | several | - | - | 9515184
taurine conjugation of S-ibuprofen | taurine + ibuprofen-CoA-S form -> CoA + H+ + taurine conjugate of S-ibuprofen | cytosol | - | - | -
release of taurine conjugate of S-ibuprofen into hepatic vein | taurine conjugate of S-ibuprofen [cytosol] <-> taurine conjugate of S-ibuprofen [extracellular] | several | - | - | 9515184
passive diffusion of ibuprofen_R | ibuprofen-R [extracellular] <-> ibuprofen-R [cytosol] | several | - | - | 20726987
IBUP Ritr | ibuprofen-R [cytosol] <-> ibuprofen-R [endoplasmic reticulum] | several | - | - | -
oxidation of R-ibuprofen to 2-hydroxy-ibuprofen in heaptocytes | H+ + NADPH + O2 + ibuprofen-R -> H2O + NADP+ + 2-hydroxy-R-ibuprofen | endoplasmic reticulum | 1.14.13.-, 1.14.14.1 | CYP2C8 or ENSPPYG00000017389 | 9296349, 18787056
2HIBUP Ritr | 2-hydroxy-R-ibuprofen [endoplasmic reticulum] <-> 2-hydroxy-R-ibuprofen [cytosol] | several | - | - | -
release of R-2-hydroxy-ibuprofen into hepatic vein | 2-hydroxy-R-ibuprofen [cytosol] <-> 2-hydroxy-R-ibuprofen [extracellular] | several | - | - | 9515184
oxidation of R-ibuprofen to 3-hydroxy-ibuprofen in heaptocytes | H+ + NADPH + O2 + ibuprofen-R -> H2O + NADP+ + 3-hydroxy R-ibuprofen | endoplasmic reticulum | 1.14.13.-, 1.14.14.1 | CYP2C8 or ENSPPYG00000017389 | 9296349, 18787056
3HIBUP Ritr | 3-hydroxy R-ibuprofen [endoplasmic reticulum] <-> 3-hydroxy R-ibuprofen [cytosol] | several | - | - | -
release of R-3-hydroxy-ibuprofen into hepatic vein | 3-hydroxy R-ibuprofen [cytosol] <-> 3-hydroxy R-ibuprofen [extracellular] | several | - | - | 9515184
uptake of Losartan-E3174 into hepatocytes via diffusion | Losartan-E3174/ losartan-M6 [extracellular] <-> Losartan-E3174/ losartan-M6 [cytosol] | several | - | - | 16029066
uptake of Losartan-E3174 into hepatocytes | chloride [cytosol] + Losartan-E3174/ losartan-M6 [extracellular] <-> chloride [extracellular] + Losartan-E3174/ losartan-M6 [cytosol] | several | - | - | 12024214
LST4EXPitr | Losartan-E3174/ losartan-M6 [endoplasmic reticulum] <-> Losartan-E3174/ losartan-M6 [cytosol] | several | - | - | -
uptake of Losartan-N2-glucuronide / Losartan-M7 into hepatocytes | chloride [cytosol] + Losartan-N2-glucuronide / Losartan-M7 [extracellular] <-> chloride [extracellular] + Losartan-N2-glucuronide / Losartan-M7 [cytosol] | several | - | - | 12024214
uptake of Losartan-N2-glucuronide / Losartan-M7 into hepatocytes via diffusion | Losartan-N2-glucuronide / Losartan-M7 [extracellular] <-> Losartan-N2-glucuronide / Losartan-M7 [cytosol] | several | - | - | 16029066
LSTNM7itr | Losartan-N2-glucuronide / Losartan-M7 [endoplasmic reticulum] <-> Losartan-N2-glucuronide / Losartan-M7 [cytosol] | several | - | - | -
uptake of losartan via antiport into enterocytes | chloride [cytosol] + Losartan [extracellular] <-> chloride [extracellular] + Losartan [cytosol] | several | - | - | 12024214
efflux of losartan by P-gp from the enterocytes into lumen | ATP [cytosol] + H2O [cytosol] + Losartan [cytosol] -> ADP [cytosol] + H+ [cytosol] + Pi [cytosol] + Losartan [extracellular] | several | 3.6.3.44 | ABCB1 | 20103563
uptake of losartan via diffusion into enterocytes | Losartan [extracellular] <-> Losartan [cytosol] | several | - | - | 10725273, 18824524
LSTNitr | Losartan [cytosol] <-> Losartan [endoplasmic reticulum] | several | - | - | -
oxidation of losartan to active metabolite EXP3174 (M6) in hepatocytes | O2 + Losartan -> H+ + H2O + Losartan-E3174/ losartan-M6 | endoplasmic reticulum | 1.14.13.- | ENSPPYG00000017389 | 16029066, 7736913, 1352222, 8529329, 7736926, 11408373
glucuronidation of losartan-M6 to losartan-M4 in hepatocytes | UDP-glucuronate + Losartan-E3174/ losartan-M6 -> UDP + Losartan-M4 (glucuronide derivative) | endoplasmic reticulum | - | - | 16029066, 1352222, 18378273
LSTNM4itr | Losartan-M4 (glucuronide derivative) [cytosol] <-> Losartan-M4 (glucuronide derivative) [endoplasmic reticulum] | several | - | - | -
oxidation of losartan to Losartan-M1 in hepatocytes | H+ + NADPH + O2 + Losartan -> H2O + NADP+ + Losartan-M1 | endoplasmic reticulum | 1.14.13.- | ENSPPYG00000017389 | 16029066, 1352222, 18378273
LSTNM1itr | Losartan-M1 [cytosol] <-> Losartan-M1 [endoplasmic reticulum] | several | - | - | -
oxidation of losartan to Losartan-M2 in hepatocytes | H+ + NADPH + O2 + Losartan -> H2O + NADP+ + Losartan-M2 | endoplasmic reticulum | 1.14.13.- | ENSPPYG00000017389 | 16029066, 1352222, 18378273
LSTNM2itr | Losartan-M2 [cytosol] <-> Losartan-M2 [endoplasmic reticulum] | several | - | - | -
oxidation of losartan to Losartan-M5 in hepatocytes | H+ + NADPH + O2 + Losartan -> H2O + NADP+ + Losartan-M5 | endoplasmic reticulum | 1.14.13.- | ENSPPYG00000017389 | 16029066, 1352222, 18378273
LSTNM5itr | Losartan-M5 [cytosol] <-> Losartan-M5 [endoplasmic reticulum] | several | - | - | -
glucuronidation of losartan to losartan-M7/Losartan-N2-glucuronide in hepatocytes | UDP-glucuronate + Losartan -> UDP + Losartan-N2-glucuronide / Losartan-M7 | endoplasmic reticulum | 2.4.1.17 | ENSPPYG00000013293 or ENSPPYG00000014786 or ENSPPYG00000029463 | 16029066, 1352222, 18378273
efflux of Torasemide-M1 into hepatic vein | chloride [extracellular] + Torasemide-M1 [cytosol] <-> chloride [cytosol] + Torasemide-M1 [extracellular] | several | - | - | 9474471, 16934049, 10919840
efflux of Torasemide-M3 into hepatic vein | chloride [extracellular] + Torasemide-M3 [cytosol] <-> chloride [cytosol] + Torasemide-M3 [extracellular] | several | - | - | 9474471, 16934049, 10919840
efflux of Torasemide-M5 into hepatic vein | chloride [extracellular] + Torasemide-M5 [cytosol] <-> chloride [cytosol] + Torasemide-M5 [extracellular] | several | - | - | 9474471, 16934049, 10919840
efflux of Torasemide into hepatic vein | chloride [extracellular] + Torasemide [cytosol] <-> chloride [cytosol] + Torasemide [extracellular] | several | - | - | 9474471, 16934049, 10919840
uptake of torasemide into enterocytes via antiport | HCO3- [cytosol] + Torasemide [extracellular] <-> HCO3- [extracellular] + Torasemide [cytosol] | several | - | - | -
uptake of 2-hydroxy-atorvastatin-acid into hepatocytes | HCO3- [cytosol] + 2-hydroxy-atorvastatin-acid / ortho-hydroxy-atorvastatin acid [extracellular] <-> HCO3- [extracellular] + 2-hydroxy-atorvastatin-acid / ortho-hydroxy-atorvastatin acid [cytosol] | several | - | SLCO2B1 or LOC100448597 | 21942630
conversion of 2-hydroxy-atorvastatin-acid to its lactone form in hepatocytes | ATP + 2-hydroxy-atorvastatin-acid / ortho-hydroxy-atorvastatin acid -> AMP + PPi + 2-hydroxy-atorvastatin-lactone / ortho-hydroxy-atorvastatin lactone | cytosol | - | - | 11038166, 14531725, 11950779
conversion of 2-hydroxy-atorvastatin-lactone to its acid form in hepatocytes | H2O + 2-hydroxy-atorvastatin-lactone / ortho-hydroxy-atorvastatin lactone -> H+ + 2-hydroxy-atorvastatin-acid / ortho-hydroxy-atorvastatin acid | cytosol | 3.1.1.2 | PON3 | 11038166, 14531725, 11950779
efflux of 2-hydroxy-atorvastatin-acid into bile | ATP [cytosol] + H2O [cytosol] + 2-hydroxy-atorvastatin-acid / ortho-hydroxy-atorvastatin acid [cytosol] -> ADP [cytosol] + H+ [cytosol] + Pi [cytosol] + 2-hydroxy-atorvastatin-acid / ortho-hydroxy-atorvastatin acid [extracellular] | several | - | ABCC2 or ABCB1 | 17470524, 16258024
efflux of 2-hydroxy-atorvastatin-acid into portal blood | 2-hydroxy-atorvastatin-acid / ortho-hydroxy-atorvastatin acid [cytosol] <-> 2-hydroxy-atorvastatin-acid / ortho-hydroxy-atorvastatin acid [extracellular] | several | - | - | 14531725, 9804052, 12036392, 18720283
2HATVACIDitr | 2-hydroxy-atorvastatin-acid / ortho-hydroxy-atorvastatin acid [endoplasmic reticulum] <-> 2-hydroxy-atorvastatin-acid / ortho-hydroxy-atorvastatin acid [cytosol] | several | - | - | -
efflux of 2-hydroxy-atorvastatin-lactone into bile | ATP [cytosol] + H2O [cytosol] + 2-hydroxy-atorvastatin-lactone / ortho-hydroxy-atorvastatin lactone [cytosol] -> ADP [cytosol] + H+ [cytosol] + Pi [cytosol] + 2-hydroxy-atorvastatin-lactone / ortho-hydroxy-atorvastatin lactone [extracellular] | several | - | ABCC2 or ABCB1 | 17470524, 16258024
efflux of 2-hydroxy-atorvastatin-lactone into portal blood | 2-hydroxy-atorvastatin-lactone / ortho-hydroxy-atorvastatin lactone [cytosol] <-> 2-hydroxy-atorvastatin-lactone / ortho-hydroxy-atorvastatin lactone [extracellular] | several | - | - | 14531725, 9804052, 12036392, 18720283
uptake of 2-hydroxy-atorvastatin-lactone into hepatocytes | HCO3- [cytosol] + 2-hydroxy-atorvastatin-lactone / ortho-hydroxy-atorvastatin lactone [extracellular] <-> HCO3- [extracellular] + 2-hydroxy-atorvastatin-lactone / ortho-hydroxy-atorvastatin lactone [cytosol] | several | - | SLCO2B1 or LOC100448597 | 21942630
uptake of 3-alpha-5-beta-dihydroxy pravastatin by hepatocytes | HCO3- [cytosol] + 3'-alpha,5'beta-dihydroxy-pravastatin / 3'-alpha5'beta6'beta-trihydroxy pravastatin [extracellular] <-> HCO3- [extracellular] + 3'-alpha,5'beta-dihydroxy-pravastatin / 3'-alpha5'beta6'beta-trihydroxy pravastatin [cytosol] | several | - | SLCO2B1 or LOC100448597 | 17177112
3-alpha-5-beta-dihydroxy pravastatin exit into portal blood | 3'-alpha,5'beta-dihydroxy-pravastatin / 3'-alpha5'beta6'beta-trihydroxy pravastatin [cytosol] <-> 3'-alpha,5'beta-dihydroxy-pravastatin / 3'-alpha5'beta6'beta-trihydroxy pravastatin [extracellular] | several | - | - | 11192473
35DHPVSitr | 3'-alpha,5'beta-dihydroxy-pravastatin / 3'-alpha5'beta6'beta-trihydroxy pravastatin [endoplasmic reticulum] <-> 3'-alpha,5'beta-dihydroxy-pravastatin / 3'-alpha5'beta6'beta-trihydroxy pravastatin [cytosol] | several | - | - | -
uptake of 3-hydroxy pravastatin by hepatocytes | HCO3- [cytosol] + 3'-S-hydroxy-pravastatin [extracellular] <-> HCO3- [extracellular] + 3'-S-hydroxy-pravastatin [cytosol] | several | - | SLCO2B1 or LOC100448597 | 17177112
efflux of 3-S-hydroxy-pravastatin into bile | ATP [cytosol] + H2O [cytosol] + 3'-S-hydroxy-pravastatin [cytosol] -> ADP [cytosol] + H+ [cytosol] + Pi [cytosol] + 3'-S-hydroxy-pravastatin [extracellular] | several | - | ABCC2 or ABCB11 | 16714062, 17177112
3-hydroxy pravastatin exit into portal blood | 3'-S-hydroxy-pravastatin [cytosol] <-> 3'-S-hydroxy-pravastatin [extracellular] | several | - | - | 11192473
3HPVSitr | 3'-S-hydroxy-pravastatin [endoplasmic reticulum] <-> 3'-S-hydroxy-pravastatin [cytosol] | several | - | - | -
3HPVSCOAhc | ATP + CoA + 3'-S-hydroxy-pravastatin -> AMP + PPi + 3'-S-hydroxy-pravastatin-CoA | cytosol | - | - | -
3HPVSCOAitm | 3'-S-hydroxy-pravastatin-CoA [mitochondria] <-> 3'-S-hydroxy-pravastatin-CoA [cytosol] | several | - | - | -
3HPVSCOAitx | 3'-S-hydroxy-pravastatin-CoA [cytosol] <-> 3'-S-hydroxy-pravastatin-CoA [peroxisome] | several | - | - | -
beta oxidation of 3-S-hydroxy-pravastatin-CoA to tetranor-CoA in hepatocytes, peroxisomes | 2 CoA + 2 H2O + 2 NAD+ + O2 + 3'-S-hydroxy-pravastatin-CoA -> 2 acetyl-CoA + 2 H+ + 2 H2O2 + 2 NADH + 3'-S-hydroxy-pravastatin-tetranor-CoA | peroxisome | 1.3.3.6, 4.2.1.17, 1.1.1.35, 2.3.1.16 | ACOX1 or ACAA1 or EHHADH or HSD17B4 | 1680649
uptake of 3-alpha-iso-pravastatin by hepatocytes | HCO3- [cytosol] + 3-alpha-iso-pravastatin [extracellular] <-> HCO3- [extracellular] + 3-alpha-iso-pravastatin [cytosol] | several | - | SLCO2B1 or LOC100448597 | 17177112
efflux of 3-alpha-iso-pravastatin into bile | ATP [cytosol] + H2O [cytosol] + 3-alpha-iso-pravastatin [cytosol] -> ADP [cytosol] + H+ [cytosol] + Pi [cytosol] + 3-alpha-iso-pravastatin [extracellular] | several | - | ABCC2 or ABCB11 | 16714062, 17177112
3-alpha-iso-pravastatin exit into portal blood | 3-alpha-iso-pravastatin [cytosol] <-> 3-alpha-iso-pravastatin [extracellular] | several | - | - | 11192473
3ISPVSitr | 3-alpha-iso-pravastatin [endoplasmic reticulum] <-> 3-alpha-iso-pravastatin [cytosol] | several | - | - | -
uptake of 4-hydroxy-atorvastatin-acid into hepatocytes | HCO3- [cytosol] + 4-hydroxy-atorvastatin-acid / para-hydroxy-atorvastatin acid [extracellular] <-> HCO3- [extracellular] + 4-hydroxy-atorvastatin-acid / para-hydroxy-atorvastatin acid [cytosol] | several | - | SLCO2B1 or LOC100448597 | 21942630
efflux of 4-hydroxy-atorvastatin-acid into bile | ATP [cytosol] + H2O [cytosol] + 4-hydroxy-atorvastatin-acid / para-hydroxy-atorvastatin acid [cytosol] -> ADP [cytosol] + H+ [cytosol] + Pi [cytosol] + 4-hydroxy-atorvastatin-acid / para-hydroxy-atorvastatin acid [extracellular] | several | - | ABCC2 or ABCB1 | 17470524, 16258024
efflux of 4-hydroxy-atorvastatin-acid into portal blood | 4-hydroxy-atorvastatin-acid / para-hydroxy-atorvastatin acid [cytosol] <-> 4-hydroxy-atorvastatin-acid / para-hydroxy-atorvastatin acid [extracellular] | several | - | - | 14531725, 9804052, 12036392, 18720283
conversion of 4-hydroxy-atorvastatin-lactone to its acid form in hepatocytes | ATP + 4-hydroxy-atorvastatin-acid / para-hydroxy-atorvastatin acid -> AMP + PPi + 4-hydroxy-atorvastatin-lactone / para-hydroxy-atorvastatin lactone | cytosol | - | - | 11038166, 14531725, 11950779
conversion of 4-hydroxy-atorvastatin-lactone to its acid form in hepatocytes | H2O + 4-hydroxy-atorvastatin-lactone / para-hydroxy-atorvastatin lactone -> H+ + 4-hydroxy-atorvastatin-acid / para-hydroxy-atorvastatin acid | cytosol | 3.1.1.2 | PON3 | 11038166, 14531725, 11950779
4HATVACIDitr | 4-hydroxy-atorvastatin-acid / para-hydroxy-atorvastatin acid [endoplasmic reticulum] <-> 4-hydroxy-atorvastatin-acid / para-hydroxy-atorvastatin acid [cytosol] | several | - | - | -
efflux of 4-hydroxy-atorvastatin-lactone into bile | ATP [cytosol] + H2O [cytosol] + 4-hydroxy-atorvastatin-lactone / para-hydroxy-atorvastatin lactone [cytosol] -> ADP [cytosol] + H+ [cytosol] + Pi [cytosol] + 4-hydroxy-atorvastatin-lactone / para-hydroxy-atorvastatin lactone [extracellular] | several | - | ABCC2 or ABCB1 | 17470524, 16258024
efflux of 4-hydroxy-atorvastatin-lactone into portal blood | 4-hydroxy-atorvastatin-lactone / para-hydroxy-atorvastatin lactone [cytosol] <-> 4-hydroxy-atorvastatin-lactone / para-hydroxy-atorvastatin lactone [extracellular] | several | - | - | 14531725, 9804052, 12036392, 18720283
uptake of 4-hydroxy-atorvastatin-lactone into hepatocytes | HCO3- [cytosol] + 4-hydroxy-atorvastatin-lactone / para-hydroxy-atorvastatin lactone [extracellular] <-> HCO3- [extracellular] + 4-hydroxy-atorvastatin-lactone / para-hydroxy-atorvastatin lactone [cytosol] | several | - | SLCO2B1 or LOC100448597 | 21942630
4HATVLACitr | 4-hydroxy-atorvastatin-lactone / para-hydroxy-atorvastatin lactone [endoplasmic reticulum] <-> 4-hydroxy-atorvastatin-lactone / para-hydroxy-atorvastatin lactone [cytosol] | several | - | - | -
uptake of 6-epi-pravastatin by hepatocytes | HCO3- [cytosol] + 6-epipravastatin [extracellular] <-> HCO3- [extracellular] + 6-epipravastatin [cytosol] | several | - | SLCO2B1 or LOC100448597 | 17177112
efflux of 6-epipravastatin into bile | ATP [cytosol] + H2O [cytosol] + 6-epipravastatin [cytosol] -> ADP [cytosol] + H+ [cytosol] + Pi [cytosol] + 6-epipravastatin [extracellular] | several | - | ABCC2 or ABCB11 | 16714062, 17177112
6-epi-pravastatin exit into portal blood | 6-epipravastatin [cytosol] <-> 6-epipravastatin [extracellular] | several | - | - | 11192473
uptake of atorvastatin by enterocytes | HCO3- [cytosol] + atorvastatin-acid [extracellular] <-> HCO3- [extracellular] + atorvastatin-acid [cytosol] | several | - | SLCO2B1 | 21710988
uptake of atorvastatin by enterocytes by MCT1 | H+ [extracellular] + atorvastatin-acid [extracellular] <-> H+ [cytosol] + atorvastatin-acid [cytosol] | several | - | SLC16A1 | 10751037, 14695265, 9639576
passive diffusion of atorvastatin into enterocytes | atorvastatin-acid [extracellular] <-> atorvastatin-acid [cytosol] | several | - | - | 21710988, 14531725
efflux of atorvastatin acid by P-gp from the enterocytes into lumen | ATP [cytosol] + H2O [cytosol] + atorvastatin-acid [cytosol] -> ADP [cytosol] + H+ [cytosol] + Pi [cytosol] + atorvastatin-acid [extracellular] | several | 3.6.3.44 | ABCB1 | 10751037, 15616150
lactonization of atorvastatin in hepatocytes | ATP + atorvastatin-acid -> AMP + PPi + atorvastatin-lactone | cytosol | - | - | 11038166, 14531725, 11950779
conversion of lactone to acid form of atorvastatin in hepatocytes | H2O + atorvastatin-lactone -> H+ + atorvastatin-acid | cytosol | 3.1.1.2 | PON3 | 11038166, 14531725, 11950779
ATVACIDitr | atorvastatin-acid [cytosol] <-> atorvastatin-acid [endoplasmic reticulum] | several | - | - | -
oxidation of atorvastatin acid to 2-hydroxy-atorvastatin-acid in hepatocytes | H+ + NADPH + O2 + atorvastatin-acid -> H2O + NADP+ + 2-hydroxy-atorvastatin-acid / ortho-hydroxy-atorvastatin acid | endoplasmic reticulum | 1.14.13.-, 1.14.14.1 | CYP2C8 or ENSPPYG00000017387 or ENSPPYG00000017389 | 14531725, 9804052, 12036392, 15998357, 16388406, 18720283
glucuronidation of 2-hydroxy-atorvastatin-acid in hepatocytes | UDP-glucuronate + 2-hydroxy-atorvastatin-acid / ortho-hydroxy-atorvastatin acid -> UDP + 2-hydroxy-atorvastatin-acyl-glucuronide | endoplasmic reticulum | 2.4.1.17 | ENSPPYG00000013293 | 17470524, 16258024
2HATVACIDGLUCitr | 2-hydroxy-atorvastatin-acyl-glucuronide [endoplasmic reticulum] <-> 2-hydroxy-atorvastatin-acyl-glucuronide [cytosol] | several | - | - | -
efflux of 2-hydroxy-atorvastatin-acyl-glucuronide into bile | ATP [cytosol] + H2O [cytosol] + 2-hydroxy-atorvastatin-acyl-glucuronide [cytosol] -> ADP [cytosol] + H+ [cytosol] + Pi [cytosol] + 2-hydroxy-atorvastatin-acyl-glucuronide [extracellular] | several | - | ABCC2 or ABCB1 | 17470524, 16258024
oxidation of atorvastatin acid to 4-hydroxy-atorvastatin-acid in hepatocytes | H+ + NADPH + O2 + atorvastatin-acid -> H2O + NADP+ + 4-hydroxy-atorvastatin-acid / para-hydroxy-atorvastatin acid | endoplasmic reticulum | 1.14.13.-, 1.14.14.1 | CYP2C8 or ENSPPYG00000017387 or ENSPPYG00000017389 | 14531725, 9804052, 12036392, 15998357, 16388406, 18720283
glucuronidation of atorvastatin to atorvastatin acyl glucuronide (G2) in hepatocytes | UDP-glucuronate + atorvastatin-acid -> UDP + atorvastatin-acyl-glucuronide / G2 | endoplasmic reticulum | 2.4.1.17 | ENSPPYG00000013293 or ENSPPYG00000014786 | 17470524